Organism: Porphyra umbilicalis. Proteins placed by automatic annotation (unreviewed entries).

Member: 2-methoxy-6-polyprenyl-1,4-benzoquinol methylase (EC 2.1.1.201). Genes: BU14_0275s0014 (A0A1X6P1L4)
  a 2-methoxy-6-(all-trans-polyprenyl)benzene-1,4-diol + S-adenosyl-L-methionine = a 5-methoxy-2-methyl-3-(all-trans-polyprenyl)benzene-1,4-diol + S-adenosyl-L-homocysteine + H(+) [RHEA:28286]

Pathway: ubiquinone biosynthesis (cofactor biosynthesis) in Porphyra umbilicalis.
